Glycolysis in Euglena viridis

Class: Carbohydrate degradation. Proteins placed by automatic annotation (unreviewed entries).

Sub-pathway: D-glyceraldehyde 3-phosphate from glycerone phosphate
Step 1 of 1: triose-phosphate isomerase (EC 5.3.1.1). Genes: A0A0S3IU44, A0A0S3IUU5
  D-glyceraldehyde 3-phosphate = dihydroxyacetone phosphate [RHEA:18585]

Sub-pathway: pyruvate from D-glyceraldehyde 3-phosphate
Step 1 of 5: glyceraldehyde-3-phosphate dehydrogenase (phosphorylating) (EC 1.2.1.12); glyceraldehyde-3-phosphate dehydrogenase (NAD(P)(+)) (phosphorylating) (EC 1.2.1.59). Genes: A0A0S3ITS1, A0A0S3ITV1
  D-glyceraldehyde 3-phosphate + phosphate + NAD(+) = (2R)-3-phospho-glyceroyl phosphate + NADH + H(+) [RHEA:10300]
Step 1 of 5: glyceraldehyde-3-phosphate dehydrogenase (phosphorylating) (EC 1.2.1.12); glyceraldehyde-3-phosphate dehydrogenase (NAD(P)(+)) (phosphorylating) (EC 1.2.1.59). Genes: A0A0S3ITW4
  D-glyceraldehyde 3-phosphate + phosphate + NAD(+) = (2R)-3-phospho-glyceroyl phosphate + NADH + H(+) [RHEA:10300]
  D-glyceraldehyde 3-phosphate + phosphate + NADP(+) = (2R)-3-phospho-glyceroyl phosphate + NADPH + H(+) [RHEA:10296]
